# Glycosaminoglycan biosynthesis - heparan sulfate / heparin - Anopheles merus
KEGG pathway amer00534
Organism: Anopheles merus (Eukaryotes > Animals > Insects > Diptera)
Derived from the reference map by orthology, which does not show that the pathway is active here.
Only part of this genome's gene assignments is listed here.
Class: Metabolism > Glycan biosynthesis and metabolism

## Glycosaminoglycan biosynthesis, linkage tetrasaccharide (module M00057, complete in this genome)
1) [Protein]-L-serine => (Xyl)1 (Ser)1. UDP-D-xylose + [Protein]-L-serine <=> UDP + G00154 (R05925, EC 2.4.2.26). Catalysed by protein xylosyltransferase: 121593196.
2) (Xyl)1 (Ser)1 => (Gal)1 (Xyl)1 (Ser)1. UDP-D-galactose + G00154 <=> UDP + G00155 (R05926, EC 2.4.1.133). Catalysed by xylosylprotein 4-beta-galactosyltransferase: beta4GalT7 (121596472).
3) (Gal)1 (Xyl)1 (Ser)1 => (Gal)2 (Xyl)1 (Ser)1. UDP-D-galactose + G00155 <=> UDP + G00156 (R05927, EC 2.4.1.134). Catalysed by galactosylxylosylprotein 3-beta-galactosyltransferase: beta3GalTII (121595845).
4) (Gal)2 (Xyl)1 (Ser)1 => (Gal)2 (GlcA)1 (Xyl)1 (Ser)1. UDP-D-glucuronate + G00156 <=> UDP + G00157 (R05928, EC 2.4.1.135). Catalysed by galactosylgalactosylxylosylprotein 3-beta-glucuronosyltransferase 3: GlcAT-I (121589821).

## Glycosaminoglycan biosynthesis, heparan sulfate backbone (module M00059, complete in this genome)
1) (Gal)2 (GlcA)1 (Xyl)1 (Ser)1 => (Gal)2 (GlcA)1 (GlcNAc)1 (Xyl)1 (Ser)1. UDP-N-acetyl-D-glucosamine + G00157 <=> UDP + G00162 (R05930, EC 2.4.1.223). Catalysed by alpha-1,4-N-acetylglucosaminyltransferase EXTL3: botv (121589253).
2) (Gal)2 (GlcA)1 (GlcNAc)1 (Xyl)1 (Ser)1 => (Gal)2 (GlcA)2 (GlcNAc)1 (Xyl)1 (Ser)1. UDP-D-glucuronate + G00162 <=> UDP + G00163 (R05935, EC 2.4.1.225). Catalysed by glucuronyl/N-acetylglucosaminyl transferase EXT1: ttv (121599408); glucuronyl/N-acetylglucosaminyl transferase EXT2: sotv (121593113).
3) (Gal)2 (GlcA)2 (GlcNAc)1 (Xyl)1 (Ser)1 => (Gal)2 (GlcA)2 (GlcNAc)2 (Xyl)1 (Ser)1. UDP-N-acetyl-D-glucosamine + G00163 <=> UDP + G00164 (R05936, EC 2.4.1.224). Catalysed by alpha-1,4-N-acetylglucosaminyltransferase EXTL3: botv.

## Further reactions
  G00164 + UDP-D-glucuronate <=> G00165 + UDP (R10138, EC 2.4.1.225). Catalysed by glucuronyl/N-acetylglucosaminyl transferase EXT1: ttv; glucuronyl/N-acetylglucosaminyl transferase EXT2: sotv.
  G00165 + UDP-N-acetyl-D-glucosamine <=> G13062 + UDP (R10139, EC 2.4.1.224). Catalysed by glucuronyl/N-acetylglucosaminyl transferase EXT1: ttv; glucuronyl/N-acetylglucosaminyl transferase EXT2: sotv.

## Other genes on the map
  Hsepi (121592948): heparosan-N-sulfate-glucuronate 5-epimerase [K01793; EC 5.1.3.17]
  Hs2st (121596245): heparan sulfate 2-O-sulfotransferase HS2ST1 [K02513; EC 2.8.2.-]
  Hs6st (121590318): heparan sulfate 6-O-sulfotransferase HS6ST1 [K02514; EC 2.8.2.-]
  sfl (121594698): heparan sulfate N-deacetylase/N-sulfotransferase NDST2 [K02577; EC 3.5.1.-, 2.8.2.8]
  Hs3st-B (121598057): [heparan sulfate]-glucosamine 3-sulfotransferase 3 [K07809; EC 2.8.2.30]
  Hs3st-A (121591564): [heparan sulfate]-glucosamine 3-sulfotransferase 5 [K08104; EC 2.8.2.23]

## Modules complete in this genome
  Glycosaminoglycan biosynthesis, linkage tetrasaccharide (M00057)
  Glycosaminoglycan biosynthesis, heparan sulfate backbone (M00059)
